EMBL GEMs Paraburkholderia xenovorans LB400: Glycine and Serine Metabolism
Organism: Paraburkholderia xenovorans LB400
11 reactions and 18 genes.
The model file names no subsystems; reactions are grouped by the subsystem or pathway that their identifiers have in BiGG, VMH, KEGG or MetaCyc, so a group may be only a fragment of its pathway.

reaction | equation | compartment | EC | gene rule | PMID
AGTi: Alanine glyoxylate aminotransferase  irreversible | L-Alanine + Glyoxylate <=> Glycine + Pyruvate | cytosol | 2.6.1.44 | WP_011491442.1 | -
GHMT2r: Glycine hydroxymethyltransferase, reversible | L-Serine + 5,6,7,8-Tetrahydrofolate <=> Glycine + H2O + 5,10-Methylenetetrahydrofolate | cytosol | 2.1.2.1 | WP_011486902.1 or WP_011491707.1 | -
GLYAT: Glycine C-acetyltransferase | Acetyl-CoA + Glycine <=> L-2-Amino-3-oxobutanoate + CoA | cytosol | 2.3.1.37 | WP_011490365.1 | -
DSERDHr: D-serine dehydrogenase | NADP+ + D-Serine <=> 2-Aminomalonate semialdehyde + H+ + NADPH | cytosol | - | WP_011486901.1 | -
LSERDHr: L-serine dehydrogenase | NADP+ + L-Serine <=> 2-Aminomalonate semialdehyde + H+ + NADPH | cytosol | 1.1.1.276 | WP_011486901.1 or WP_011487982.1 | -
PGCD: Phosphoglycerate dehydrogenase | 3-Phospho-D-glycerate + NAD+ => 3-Phosphohydroxypyruvate + H+ + NADH | cytosol | 1.1.1.95 | WP_011488183.1 or WP_011491423.1 or WP_011494351.1 or WP_038457115.1 | -
PSERT: Phosphoserine transaminase | 3-Phosphohydroxypyruvate + L-Glutamate => 2-Oxoglutarate + O-Phospho-L-serine | cytosol | 2.6.1.52 | WP_011489485.1 | -
PSP_L: Phosphoserine phosphatase (L-serine) | H2O + O-Phospho-L-serine => Phosphate + L-Serine | cytosol | 3.1.3.3 | WP_011486635.1 or WP_011488270.1 | -
SERD_L: L-serine deaminase | L-Serine => Ammonium + Pyruvate | cytosol | 4.3.1.19 | WP_011488286.1 or WP_011488537.1 or WP_011490277.1 or WP_011493243.1 | -
SERD_D: D-serine deaminase | D-Serine => Ammonium + Pyruvate | cytosol | 4.3.1.18 | - | -
THRD: L-threonine dehydrogenase | NAD+ + L-Threonine => L-2-Amino-3-oxobutanoate + H+ + NADH | cytosol | 1.1.1.103 | WP_011490366.1 | -

Genes: WP_011491442.1, WP_011486901.1, WP_011486902.1, WP_011491707.1, WP_011490365.1, WP_011487982.1, WP_011488183.1, WP_011491423.1, WP_011494351.1, WP_038457115.1, WP_011489485.1, WP_011486635.1, WP_011488270.1, WP_011488286.1, WP_011488537.1, WP_011490277.1, WP_011493243.1, WP_011490366.1